A KEGG organism pathway
Organism: Heliorestis convoluta (Prokaryotes > Bacteria > Clostridia > Heliorestis)
Projected from a reference pathway through KEGG orthologs, so not all of it need apply to this organism.

## Reactions
- L-Tyrosine => L-Tyrosyl-tRNA(Tyr). ATP + L-Tyrosine + tRNA(Tyr) <=> AMP + Diphosphate + L-Tyrosyl-tRNA(Tyr) (R02918, EC 6.1.1.1). Catalysed by tyrosyl-tRNA synthetase: tyrS (FTV88_2694).
- L-Alanine => L-Alanyl-tRNA. ATP + L-Alanine + tRNA(Ala) <=> AMP + Diphosphate + L-Alanyl-tRNA (R03038, EC 6.1.1.7). Catalysed by alanyl-tRNA synthetase: alaS (FTV88_0539).
- L-Arginine => L-Arginyl-tRNA(Arg). ATP + L-Arginine + tRNA(Arg) <=> AMP + Diphosphate + L-Arginyl-tRNA(Arg) (R03646, EC 6.1.1.19). Catalysed by arginyl-tRNA synthetase: argS (FTV88_0923).
- L-Asparaginyl-tRNA(Asn) => L-Aspartyl-tRNA(Asn). L-Asparaginyl-tRNA(Asn) + L-Glutamate + Orthophosphate + ADP <=> L-Aspartyl-tRNA(Asn) + L-Glutamine + ATP + H2O (R04212, EC 6.3.5.6). Catalysed by aspartyl-tRNA(Asn)/glutamyl-tRNA(Gln) amidotransferase subunit A: gatA (FTV88_2913); aspartyl-tRNA(Asn)/glutamyl-tRNA(Gln) amidotransferase subunit B: gatB (FTV88_2912); aspartyl-tRNA(Asn)/glutamyl-tRNA(Gln) amidotransferase subunit C: gatC (FTV88_2914).
- L-Cysteine => L-Cysteinyl-tRNA(Cys). ATP + L-Cysteine + tRNA(Cys) <=> AMP + Diphosphate + L-Cysteinyl-tRNA(Cys) (R03650, EC 6.1.1.16). Catalysed by cysteinyl-tRNA synthetase: cysS (FTV88_3132).
- L-Glutamate => L-Glutamyl-tRNA(Gln). ATP + L-Glutamate + tRNA(Gln) <=> AMP + Diphosphate + L-Glutamyl-tRNA(Gln) (R03651, EC 6.1.1.24). Catalysed by nondiscriminating glutamyl-tRNA synthetase: gltX (FTV88_3134).
- L-Glutamine => Glutaminyl-tRNA. ATP + L-Glutamine + tRNA(Gln) <=> AMP + Diphosphate + Glutaminyl-tRNA (R03652, EC 6.1.1.18). Catalysed by glutaminyl-tRNA synthetase: glnS (FTV88_2272).
- Glutaminyl-tRNA => L-Glutamyl-tRNA(Gln). Glutaminyl-tRNA + L-Glutamate + Orthophosphate + ADP <=> L-Glutamyl-tRNA(Gln) + L-Glutamine + ATP + H2O (R03905, EC 6.3.5.7). Catalysed by aspartyl-tRNA(Asn)/glutamyl-tRNA(Gln) amidotransferase subunit A: gatA; aspartyl-tRNA(Asn)/glutamyl-tRNA(Gln) amidotransferase subunit B: gatB; aspartyl-tRNA(Asn)/glutamyl-tRNA(Gln) amidotransferase subunit C: gatC.
- Glycine => Glycyl-tRNA(Gly). ATP + Glycine + tRNA(Gly) <=> AMP + Diphosphate + Glycyl-tRNA(Gly) (R03654, EC 6.1.1.14). Catalysed by glycyl-tRNA synthetase alpha chain: glyQ (FTV88_1788); glycyl-tRNA synthetase beta chain: glyS (FTV88_1787).
- L-Histidine => L-Histidyl-tRNA(His). ATP + L-Histidine + tRNA(His) <=> AMP + Diphosphate + L-Histidyl-tRNA(His) (R03655, EC 6.1.1.21). Catalysed by histidyl-tRNA synthetase: hisS (FTV88_0525).
- L-Isoleucine => L-Isoleucyl-tRNA(Ile). ATP + L-Isoleucine + tRNA(Ile) <=> AMP + Diphosphate + L-Isoleucyl-tRNA(Ile) (R03656, EC 6.1.1.5). Catalysed by isoleucyl-tRNA synthetase: ileS (FTV88_1852).
- L-Leucine => L-Leucyl-tRNA. ATP + L-Leucine + tRNA(Leu) <=> AMP + Diphosphate + L-Leucyl-tRNA (R03657, EC 6.1.1.4). Catalysed by leucyl-tRNA synthetase: leuS (FTV88_1087).
- L-Lysine => L-Lysyl-tRNA. ATP + L-Lysine + tRNA(Lys) <=> AMP + Diphosphate + L-Lysyl-tRNA (R03658, EC 6.1.1.6). Catalysed by lysyl-tRNA synthetase, class II: lysS (FTV88_2685).
- L-Methionine => L-Methionyl-tRNA. ATP + L-Methionine + tRNA(Met) <=> AMP + Diphosphate + L-Methionyl-tRNA (R03659, EC 6.1.1.10). Catalysed by methionyl-tRNA synthetase: FTV88_2588.
- L-Methionyl-tRNA + 10-Formyltetrahydrofolate <=> Tetrahydrofolate + N-Formylmethionyl-tRNA (R03940, EC 2.1.2.9). Catalysed by methionyl-tRNA formyltransferase: FTV88_1881, FTV88_1151.
- L-Phenylalanine => L-Phenylalanyl-tRNA(Phe). ATP + L-Phenylalanine + tRNA(Phe) <=> AMP + Diphosphate + L-Phenylalanyl-tRNA(Phe) (R03660, EC 6.1.1.20). Catalysed by phenylalanyl-tRNA synthetase alpha chain: pheS (FTV88_2706); phenylalanyl-tRNA synthetase beta chain: pheT (FTV88_2705).
- L-Proline => L-Prolyl-tRNA(Pro). ATP + L-Proline + tRNA(Pro) <=> AMP + Diphosphate + L-Prolyl-tRNA(Pro) (R03661, EC 6.1.1.15). Catalysed by prolyl-tRNA synthetase: proS (FTV88_2113).
- L-Serine => L-Seryl-tRNA(Ser). ATP + L-Serine + tRNA(Ser) <=> AMP + Diphosphate + L-Seryl-tRNA(Ser) (R03662, EC 6.1.1.11). Catalysed by seryl-tRNA synthetase: serS (FTV88_2446).
- L-Threonine => L-Threonyl-tRNA(Thr). ATP + L-Threonine + tRNA(Thr) <=> AMP + Diphosphate + L-Threonyl-tRNA(Thr) (R03663, EC 6.1.1.3). Catalysed by threonyl-tRNA synthetase: thrS (FTV88_2718).
- L-Tryptophan => L-Tryptophanyl-tRNA(Trp). ATP + L-Tryptophan + tRNA(Trp) <=> AMP + Diphosphate + L-Tryptophanyl-tRNA(Trp) (R03664, EC 6.1.1.2). Catalysed by tryptophanyl-tRNA synthetase: trpS (FTV88_3336).
- L-Valine => L-Valyl-tRNA(Val). ATP + L-Valine + tRNA(Val) <=> AMP + Diphosphate + L-Valyl-tRNA(Val) (R03665, EC 6.1.1.9). Catalysed by valyl-tRNA synthetase: valS (FTV88_1129).
- L-Aspartate => L-Aspartyl-tRNA(Asp). tRNA(Asp) + L-Aspartate + ATP <=> L-Aspartyl-tRNA(Asp) + Diphosphate + AMP (R05577, EC 6.1.1.12). Catalysed by aspartyl-tRNA synthetase: aspS (FTV88_0526).
- L-Glutamate => L-Glutamyl-tRNA(Glu). tRNA(Glu) + L-Glutamate + ATP <=> L-Glutamyl-tRNA(Glu) + Diphosphate + AMP (R05578, EC 6.1.1.24). Catalysed by nondiscriminating glutamyl-tRNA synthetase: gltX.
- L-Serine => L-Seryl-tRNA(Sec). ATP + L-Serine + tRNA(Sec) <=> AMP + Diphosphate + L-Seryl-tRNA(Sec) (R08218, EC 6.1.1.11). Catalysed by seryl-tRNA synthetase: serS.
- L-Seryl-tRNA(Sec) => L-Selenocysteinyl-tRNA(Sec). L-Seryl-tRNA(Sec) + Selenophosphoric acid <=> L-Selenocysteinyl-tRNA(Sec) + Orthophosphate (R08219, EC 2.9.1.1). Catalysed by L-seryl-tRNA(Ser) seleniumtransferase: selA (FTV88_0776).

## Other genes on the map
- FTV88_2687: tRNA-Ala [K14218]
- FTV88_0807: tRNA-Ala [K14218]
- FTV88_1524: tRNA-Arg [K14219]
- FTV88_0794: tRNA-Arg [K14219]
- FTV88_2464: tRNA-Arg [K14219]
- FTV88_2468: tRNA-Arg [K14219]
- FTV88_2961: tRNA-Arg [K14219]
- FTV88_1506: tRNA-Arg [K14219]
- FTV88_1487: tRNA-Arg [K14219]
- FTV88_0800: tRNA-Asn [K14220]
- FTV88_1493: tRNA-Asn [K14220]
- FTV88_1500: tRNA-Asn [K14220]
- FTV88_3148: tRNA-Asn [K14220]
- FTV88_0910: tRNA-Asp [K14221]
- FTV88_1475: tRNA-Asp [K14221]
- FTV88_1518: tRNA-Asp [K14221]
- FTV88_2972: tRNA-Asp [K14221]
- FTV88_2997: tRNA-Asp [K14221]
- FTV88_1485: tRNA-Cys [K14222]
- FTV88_1508: tRNA-Cys [K14222]
- FTV88_3186: tRNA-Cys [K14222]
- FTV88_1084: tRNA-Gln [K14223]
- FTV88_1479: tRNA-Gln [K14223]
- FTV88_1514: tRNA-Gln [K14223]
- FTV88_0798: tRNA-Glu [K14224]
- FTV88_0908: tRNA-Glu [K14224]
- FTV88_1083: tRNA-Glu [K14224]
- FTV88_1477: tRNA-Glu [K14224]
- FTV88_1516: tRNA-Glu [K14224]
- FTV88_1618: tRNA-Glu [K14224]
- FTV88_2974: tRNA-Glu [K14224]
- FTV88_3188: tRNA-Glu [K14224]
- FTV88_0795: tRNA-Gly [K14225]
- FTV88_1471: tRNA-Gly [K14225]
- FTV88_1523: tRNA-Gly [K14225]
- FTV88_2962: tRNA-Gly [K14225]
- FTV88_2995: tRNA-Gly [K14225]
- FTV88_3381: tRNA-Gly [K14225]
- FTV88_1488: tRNA-Gly [K14225]
- FTV88_1505: tRNA-Gly [K14225]
- FTV88_3184: tRNA-Gly [K14225]
- FTV88_1486: tRNA-His [K14226]
- FTV88_1507: tRNA-His [K14226]
- FTV88_3185: tRNA-His [K14226]
- FTV88_0808: tRNA-Ile [K14227]
- FTV88_1472: tRNA-Leu [K14228]
- FTV88_3311: tRNA-Leu [K14228]
- FTV88_3380: tRNA-Leu [K14228]
- FTV88_1484: tRNA-Leu [K14228]
- FTV88_1509: tRNA-Leu [K14228]
- FTV88_0796: tRNA-Leu [K14228]
- FTV88_1522: tRNA-Leu [K14228]
- FTV88_0792: tRNA-Leu [K14228]
- FTV88_2959: tRNA-Leu [K14228]
- FTV88_2992: tRNA-Leu [K14228]
- FTV88_0907: tRNA-Lys [K14229]
- FTV88_1478: tRNA-Lys [K14229]
- FTV88_1515: tRNA-Lys [K14229]
- FTV88_3187: tRNA-Lys [K14229]
- FTV88_0799: tRNA-Met [K14230]
- FTV88_1086: tRNA-Met [K14230]
- FTV88_1483: tRNA-Met [K14230]
- FTV88_1492: tRNA-Met [K14230]
- FTV88_1501: tRNA-Met [K14230]
- FTV88_1510: tRNA-Met [K14230]
- FTV88_1693: tRNA-Met [K14230]
- FTV88_2434: tRNA-Met [K14230]
- FTV88_2975: tRNA-Met [K14230]
- FTV88_1481: tRNA-Phe [K14231]
- FTV88_1512: tRNA-Phe [K14231]
- FTV88_2996: tRNA-Phe [K14231]
- FTV88_0797: tRNA-Pro [K14232]
- FTV88_1521: tRNA-Pro [K14232]
- FTV88_1489: tRNA-Pro [K14232]
- FTV88_1504: tRNA-Pro [K14232]
- FTV88_3183: tRNA-Pro [K14232]
- FTV88_2470: tRNA-Ser [K14233]
- FTV88_2448: tRNA-Ser [K14233]
- FTV88_1474: tRNA-Ser [K14233]
- FTV88_1519: tRNA-Ser [K14233]
- FTV88_1490: tRNA-Ser [K14233]
- FTV88_1503: tRNA-Ser [K14233]
- FTV88_1082: tRNA-Thr [K14234]
- FTV88_1473: tRNA-Thr [K14234]
- FTV88_1520: tRNA-Thr [K14234]
- FTV88_2971: tRNA-Thr [K14234]
- FTV88_3190: tRNA-Thr [K14234]
- FTV88_3379: tRNA-Thr [K14234]
- FTV88_0793: tRNA-Thr [K14234]
- FTV88_2960: tRNA-Thr [K14234]
- FTV88_0651: tRNA-Trp [K14235]
- FTV88_1525: tRNA-Trp [K14235]
- FTV88_1085: tRNA-Tyr [K14236]
- FTV88_1480: tRNA-Tyr [K14236]
- FTV88_1513: tRNA-Tyr [K14236]
- FTV88_0909: tRNA-Val [K14237]
- FTV88_1482: tRNA-Val [K14237]
- FTV88_1511: tRNA-Val [K14237]
- FTV88_1476: tRNA-Val [K14237]
- FTV88_1517: tRNA-Val [K14237]
- FTV88_2973: tRNA-Val [K14237]
- FTV88_3189: tRNA-Val [K14237]

Name of this pathway: Aminoacyl-tRNA biosynthesis - Heliorestis convoluta
KEGG pathway hcv00970
Class: Genetic Information Processing > Translation
